Organism: Sphingomonas turrisvirgatae. Proteins placed by automatic annotation (unreviewed entries).

Sub-pathway: 2-dehydro-3-deoxy-D-gluconate from pectin
Step 4 of 5: 5-dehydro-4-deoxy-D-glucuronate isomerase (EC 5.3.1.17). Genes: kduI (BFL28_17425, A0A1E3LV09)
  5-dehydro-4-deoxy-D-glucuronate = 3-deoxy-D-glycero-2,5-hexodiulosonate [RHEA:23896]

Pathway: pectin degradation (glycan metabolism) in Sphingomonas turrisvirgatae.
